A KEGG organism pathway
Organism: Dermacoccus abyssi (Prokaryotes > Bacteria > Actinomycetota > Dermacoccus)
Projected from a reference pathway through KEGG orthologs, so not all of it need apply to this organism.

## Reactions
- 5-Methylphenazine-1-carboxylate => Pyocyanine. 5-Methylphenazine-1-carboxylate + NADH + Oxygen <=> Pyocyanine + NAD+ + CO2 + H2O (R11346, EC 1.14.13.218). Catalysed by 5-methylphenazine-1-carboxylate 1-monooxygenase: FV141_06960.
- Chorismate => Anthranilate. Chorismate + L-Glutamine <=> Anthranilate + Pyruvate + L-Glutamate (R00986, EC 4.1.3.27). Catalysed by anthranilate synthase component I: FV141_07385.
- Phenazine-1-carboxylate => 1-Hydroxyphenazine. Phenazine-1-carboxylate + NADH + Oxygen + H+ <=> 1-Hydroxyphenazine + NAD+ + CO2 + H2O (R11578, EC 1.14.13.218). Catalysed by 5-methylphenazine-1-carboxylate 1-monooxygenase: FV141_06960.

This pathway is Phenazine biosynthesis - Dermacoccus abyssi.
KEGG pathway day00405
Class: Metabolism > Biosynthesis of other secondary metabolites
